Organism: Chromochloris zofingiensis
Source: CzofingiensisCyc enzyme list, placed on PMN pathways by enzyme name (computationally predicted pathway/genome database)

Reaction steps:
1. H+ + pyruvate + D-glyceraldehyde 3-phosphate => 1-deoxy-D-xylulose 5-phosphate + CO2 (EC 2.2.1.7)
   enzyme: 1-deoxy-D-xylulose-5-phosphate synthase, encoded by Cz02g35280
2. 1-deoxy-D-xylulose 5-phosphate + NADPH + H+ => 2-C-methyl-D-erythritol 4-phosphate + NADP+ (EC 1.1.1.267)
   enzyme: 1-deoxy-D-xylulose 5-phosphate reductoisomerase, encoded by Cz07g19130
3. H+ + 2-C-methyl-D-erythritol 4-phosphate + CTP => 4-(cytidine 5'-diphospho)-2-C-methyl-D-erythritol + diphosphate (EC 2.7.7.60)
   enzyme: 2-C-methyl-D-erythritol 4-phosphate cytidylyltransferase, encoded by Cz12g10090
4. 4-(cytidine 5'-diphospho)-2-C-methyl-D-erythritol + ATP => H+ + 2-phospho-4-(cytidine 5'-diphospho)-2-C-methyl-D-erythritol + ADP (EC 2.7.1.148)
   enzyme: 4-(cytidine 5'-diphospho)-2-C-methyl-D-erythritol kinase, encoded by Cz11g24270
5. 2-phospho-4-(cytidine 5'-diphospho)-2-C-methyl-D-erythritol => 2-C-methyl-D-erythritol-2,4-cyclodiphosphate + CMP (EC 4.6.1.12)
   enzyme: 2-C-methyl-D-erythritol 2,4-cyclodiphosphate synthase, encoded by Cz02g10180, Cz02g11060, Cz02g11050
6. 2-C-methyl-D-erythritol-2,4-cyclodiphosphate + 2 reduced ferredoxin [iron-sulfur] cluster + H+ => (E)-4-hydroxy-3-methylbut-2-en-1-yl diphosphate + 2 oxidized ferredoxin [iron-sulfur] cluster + H2O (EC 1.17.7.1)
   enzyme: 4-hydroxy-3-methylbut-2-en-1-yl diphosphate synthase, encoded by Cz13g08020
7. (E)-4-hydroxy-3-methylbut-2-en-1-yl diphosphate + 2 reduced ferredoxin [iron-sulfur] cluster + 2 H+ => 3-methylbut-3-en-1-yl diphosphate + 2 oxidized ferredoxin [iron-sulfur] cluster + H2O (EC 1.17.7.4)
   enzyme: isopentenyl-diphosphate:NAD(P)+ oxidoreductase, encoded by Cz05g23010
8. 3-methylbut-3-en-1-yl diphosphate <=> prenyl diphosphate (EC 5.3.3.2)
   enzyme: isopentenyl-diphosphate Delta-isomerase, encoded by Cz03g10110, Cz03g02150
9. (E)-4-hydroxy-3-methylbut-2-en-1-yl diphosphate + 2 reduced ferredoxin [iron-sulfur] cluster + 2 H+ => prenyl diphosphate + 2 oxidized ferredoxin [iron-sulfur] cluster + H2O (EC 1.17.7.4)
   enzyme: dimethylallyl-diphosphate:NAD(P)+ oxidoreductase, encoded by Cz05g23010
   follows step 6

Genes (11): Cz02g35280, Cz07g19130, Cz12g10090, Cz11g24270, Cz02g10180, Cz02g11060, Cz02g11050, Cz13g08020, Cz05g23010, Cz03g10110, Cz03g02150

The pathway described above is: methylerythritol phosphate pathway II

Identifier: PWY-7560
Synonyms: nonmevalonate isopentenyl diphosphate biosynthesis; methylerythritol phosphate degradation; MEP degradation; deoxyxylulose phosphate pathway; DOXP pathway; Rohmer pathway; isopentenyl diphosphate biosynthesis -- mevalonate-independent; nonmevalonate isoprenoid pathway; MEP pathway
Pathway class: Methylerythritol Phosphate Pathways
Linked pathways: pyruvate -> Glycolysis; D-glyceraldehyde 3-phosphate -> Glycolysis; 3-methylbut-3-en-1-yl diphosphate -> geranyl diphosphate biosynthesis -> Polyprenyl Biosynthesis
Evidence in the reference record: computational

Summary (from the reference record of this pathway):
General Background The biosynthesis of isopentenyl diphosphate (IPP) can occur via two distinct routes: the mevalonate pathway I (MVA pathway) and the methylerythritol phosphate pathway I (MEP pathway, this pathway) [PMID 11078528]. In the former, IPP is synthesized from the condensation of three acetyl-CoA molecules; in the MEP pathway IPP is synthesized via the condensation of pyruvate and D-glyceraldehyde 3-phosphate. For many years, the MVA pathway was considered to be the sole source of IPP in all living organisms. However, several inconsistencies led to the discovery of the MEP pathway in bacteria and plants. In plants the MVA pathway is located in the cytosol whilst the MEP pathway is found in plastids. The MEP pathway is present in most eubacteria, unicellular green algae, the chloroplasts of phototrophic organisms and some unicellular eukaryotes related to photosynthetic phyla, such as the Plasmodium parasites [PMID 15473867]. About This Pathway Isopentenyl diphosphate (IPP) and its isomer dimethylallyl diphosphate (DMAPP) are the fundamental units in isoprenoid biosynthesis. Both are produced from D-glyceraldehyde 3-phosphate and pyruvate via this pathway. D-glyceraldehyde-3-phosphate and pyruvate are initially combined to yield 1-deoxy-D-xylulose 5-phosphate (DOXP). DOXP is then rearranged and reduced to generate the pathway's namesake compound, 2-C-methyl-D-erythritol 4-phosphate (MEP). Interestingly, two rather different enzymes, that share no sequence homology, are able to catalyze this reaction - the DXR enzymes, and the DRL (DXR-like) enzymes [PMID 20660776]. In the third reaction MEP is converted into 4-(cytidine 5'-diphospho)-2-C-methyl-D-erythritol, which is subsequently phosphorylated at the 2 position hydroxy group, yielding 2-phospho-4-(cytidine 5'-diphospho)-2-C-methyl-D-erythritol. This product is then converted into 2-C-methyl-D-erythritol-2,4-cyclodiphosphate. Subsequently, it is reduced to generate 1-hydroxy-2-methyl-2-(E)-butenyl 4-diphosphate [PMID 12198182]. This diphosphate compound is converted by a single enzyme into a 5-6:1 ratio of IPP and DMAPP in the final step. In Escherichia coli this ratio is subsequently adjusted to 3:7 by isopentenyl diphosphate isomerase. IPP and DMAPP serve as the basic building blocks of polyisoprenoid biosynthesis. The difference between this pathway variant and the bacterial variant described in methylerythritol phosphate pathway I is the conversion of 1-hydroxy-2-methyl-2-(E)-butenyl 4-diphosphate to 2-C-methyl-D-erythritol-2,4-cyclodiphosphate. In this variant, that enzyme utilizes ferredoxin as the electron donor (EC 1.17.7.1, (E)-4-hydroxy-3-methylbut-2-enyl-diphosphate synthase (ferredoxin)), while in the other variant the enzyme utilizes flavodoxin (EC-1.17.7.b). This pathway, which is not present in humans, is involved in production of phosphate-containing antigens recognized by γ-δ T lymphocytes [PMID 11675382].
